# Glycerolipid metabolism - Peribacillus asahii
KEGG pathway pasa00561
Organism: Peribacillus asahii (Prokaryotes > Bacteria > Bacilli > Peribacillus)
Projected from a reference pathway through KEGG orthologs, so not all of it need apply to this organism.
Class: Metabolism > Lipid metabolism

Reactions
  1-Acyl-sn-glycerol 3-phosphate => Phosphatidate. Phosphatidate + CoA <=> 1-Acyl-sn-glycerol 3-phosphate + Acyl-CoA (R02241, EC 2.3.1.51). Catalysed by 1-acyl-sn-glycerol-3-phosphate acyltransferase: plsC (BAOM_3548).
  Glycerol => sn-Glycerol 3-phosphate. ATP + Glycerol <=> ADP + sn-Glycerol 3-phosphate (R00847, EC 2.7.1.30). Catalysed by glycerol kinase: BAOM_1856.
  Acyl phosphate + sn-Glycerol 3-phosphate => 1-Acyl-sn-glycerol 3-phosphate. Acyl phosphate + sn-Glycerol 3-phosphate <=> 1-Acyl-sn-glycerol 3-phosphate + Orthophosphate (R12241, EC 2.3.1.275). Catalysed by acyl phosphate:glycerol-3-phosphate acyltransferase: plsY (BAOM_1917).
  1,2-Diacyl-sn-glycerol => Phosphatidate. ATP + 1,2-Diacyl-sn-glycerol <=> ADP + Phosphatidate (R02240, EC 2.7.1.107). Catalysed by diacylglycerol kinase (ATP): BAOM_0463.
  1,2-Diacyl-sn-glycerol => 3-D-Glucosyl-1,2-diacylglycerol. UDP-glucose + 1,2-Diacyl-sn-glycerol <=> UDP + 3-D-Glucosyl-1,2-diacylglycerol (R02689, EC 2.4.1.315). Catalysed by processive 1,2-diacylglycerol beta-glucosyltransferase: BAOM_0308.
  3-D-Glucosyl-1,2-diacylglycerol => Diglucosyldiacylglycerol. 3-D-Glucosyl-1,2-diacylglycerol + UDP-glucose <=> Diglucosyldiacylglycerol + UDP (R04377, EC 2.4.1.315). Catalysed by processive 1,2-diacylglycerol beta-glucosyltransferase: BAOM_0308.
  Diglucosyldiacylglycerol => Glycerophosphoglycoglycerolipid. Phosphatidylglycerol + Diglucosyldiacylglycerol <=> 1,2-Diacyl-sn-glycerol + Glycerophosphoglycoglycerolipid (R05081, EC 2.7.8.20). Catalysed by lipoteichoic acid synthase: BAOM_4529, BAOM_3772.
  alpha-Kojibiosyldiacylglycerol => Glycerophosphoglycoglycerolipid. Phosphatidylglycerol + alpha-Kojibiosyldiacylglycerol <=> 1,2-Diacyl-sn-glycerol + Glycerophosphoglycoglycerolipid (R10849, EC 2.7.8.20). Catalysed by lipoteichoic acid synthase: BAOM_4529, BAOM_3772.
  D-Glyceraldehyde <=> D-Glycerate. D-Glyceraldehyde + NAD+ + H2O <=> D-Glycerate + NADH + H+ (R01752, EC 1.2.1.3). Catalysed by aldehyde dehydrogenase (NAD+): BAOM_0421, BAOM_1412.
  D-Glycerate => 3-Phospho-D-glycerate. ATP + D-Glycerate <=> ADP + 3-Phospho-D-glycerate (R01514, EC 2.7.1.31). Catalysed by D-glycerate 3-kinase: BAOM_p038.
  D-Glycerate => 2-Phospho-D-glycerate. D-Glycerate + ATP <=> 2-Phospho-D-glycerate + ADP (R08572, EC 2.7.1.165). Catalysed by glycerate 2-kinase: glxK (BAOM_0507), BAOM_1828.
  Glycerol <=> D-Glyceraldehyde. Glycerol + NADP+ <=> D-Glyceraldehyde + NADPH + H+ (R01041, EC 1.1.1.2). Catalysed by alcohol dehydrogenase (NADP+): yahK (BAOM_2679).
  Acyl-[acyl-carrier protein] => Acyl phosphate. Acyl-[acyl-carrier protein] + Orthophosphate <=> Acyl phosphate + Acyl-carrier protein (R12240, EC 2.3.1.274). Catalysed by phosphate acyltransferase: plsX (BAOM_1618).
